Organism: Etheostoma spectabile. Proteins placed by automatic annotation (unreviewed entries).

Member. Genes: FQN60_001178 (A0A5J5D3M7)
  1D-myo-inositol 3,4-bisphosphate + H2O = 1D-myo-inositol 3-phosphate + phosphate [RHEA:43388]
  1D-myo-inositol 1,3,4-trisphosphate + H2O = 1D-myo-inositol 1,3-bisphosphate + phosphate [RHEA:43392]
Other members. Genes: FQN60_006523 (A0A5J5CH62)

Pathway: phosphatidylinositol signaling pathway (signal transduction) in Etheostoma spectabile.
